Organism: Dermacoccus nishinomiyaensis M25, genome GCF_000725405.1 (Actinomycetota); 8 of 11 orthologous groups of one pathway present.

- Cdd, Cytidine deaminase (COG0295; EC 3.5.4.5): HX89_RS15205 (WP_074046565.1, 196 aa)
  (1) cytidine + H2O + H(+) = uridine + NH4(+). (2) 2'-deoxycytidine + H2O + H(+) = 2'-deoxyuridine + NH4(+)
- SsnA, Cytosine deaminase (COG0402; EC 3.5.4.1): HX89_RS06255 (WP_038567884.1, 471 aa)
  cytosine + H2O + H(+) = uracil + NH4(+)
- Upp, Uracil phosphoribosyltransferase (COG0035; EC 2.4.2.9): HX89_RS02605 (WP_006945708.1, 216 aa)
  UMP + diphosphate = 5-phospho-alpha-D-ribose 1-diphosphate + uracil
- PyrR, Uracil phosphoribosyltransferase (COG2065; EC 2.4.2.9): HX89_RS08075 (WP_006943833.1, 208 aa)
  UMP + diphosphate = 5-phospho-alpha-D-ribose 1-diphosphate + uracil
- Udk, Uridine kinase (COG0572; EC 2.7.1.48): HX89_RS07950 (WP_051805920.1, 204 aa), HX89_RS10200 (WP_235181936.1, 243 aa)
  (1) uridine + ATP = UMP + ADP + H(+). (2) cytidine + ATP = CMP + ADP + H(+)
- DeoA, Thymidine phosphorylase (COG0213; EC 2.4.2.4): HX89_RS10210 (WP_038569020.1, 437 aa)
  thymidine + phosphate = 2-deoxy-alpha-D-ribose 1-phosphate + thymine
- NrdA, Ribonucleotide reductase alpha subunit (COG0209; EC 1.17.4.1): HX89_RS05575 (WP_038567716.1, 975 aa)
  a 2'-deoxyribonucleoside 5'-diphosphate + [thioredoxin]-disulfide + H2O = a ribonucleoside 5'-diphosphate + [thioredoxin]-dithiol
- Tdk, Thymidine kinase (COG1435; EC 2.7.1.21): HX89_RS06085 (WP_038567841.1, 241 aa)
  thymidine + ATP = dTMP + ADP + H(+)
Not found in this genome: NrdB (COG0208), Udp (COG2820), URH1 (COG1957)

Pathway or system: Pyrimidine salvage.
